Organism: Daucus carota
Source: MapMan bin assignment (PLAZA 5.0)

Genes assigned to this bin (1):
- DCAR_032535

MapMan bin: Photosynthesis > photophosphorylation > cytochrome b6/f complex > assembly > CCS cytochrome f/c6 maturation system (system II) > assembly factor (CcsA)
Identifier: 1.1.2.9.2.1
Parent bin: Photosynthesis > photophosphorylation > cytochrome b6/f complex > assembly > CCS cytochrome f/c6 maturation system (system II)
